A/V-type ATP synthase in Dolosigranulum pigrum KPL3911

Genome GCF_017655965.1 (Bacilli); 7 of 8 orthologous groups present.

- NtpA, Archaeal/vacuolar-type H+-ATPase catalytic subunit A/Vma1 (COG1155; EC 7.1.2.2): FE337_RS03130 (WP_280115629.1, 594 aa)
- NtpB, Archaeal/vacuolar-type H+-ATPase subunit B/Vma2 (COG1156; EC 7.1.2.2): FE337_RS03135 (WP_004636580.1, 458 aa)
- NtpI, Archaeal/vacuolar-type H+-ATPase subunit I/STV1 (COG1269; EC 7.1.2.2): FE337_RS03105 (WP_111974496.1, 648 aa)
- NtpE, Archaeal/vacuolar-type H+-ATPase subunit E/Vma4 (COG1390; EC 7.1.2.2): FE337_RS03115 (WP_181503581.1, 192 aa)
- NtpD, Archaeal/vacuolar-type H+-ATPase subunit D/Vma8 (COG1394; EC 7.1.2.2): FE337_RS03140 (WP_004636579.1, 214 aa)
- NtpF, Archaeal/vacuolar-type H+-ATPase subunit F/Vma7 (COG1436; EC 7.1.2.2): FE337_RS03125 (WP_004636584.1, 103 aa)
- NtpC, Archaeal/vacuolar-type H+-ATPase subunit C/Vma6 (COG1527; EC 7.1.2.2): FE337_RS03120 (WP_112788243.1, 332 aa)
Not found in this genome: NtpH (COG2811)
